Glycine biosynthesis in Saccharopolyspora hirsuta

Class: Amino-acid biosynthesis. Proteins placed by automatic annotation (unreviewed entries).

Sub-pathway: glycine from L-serine
Step 1 of 1: glycine hydroxymethyltransferase (EC 2.1.2.1). Genes: glyA (F1721_21075, A0A5M7BSR6), glyA (F1721_09210, A0A5M7BZ60)
  (6R)-5,10-methylene-5,6,7,8-tetrahydrofolate + glycine + H2O = (6S)-5,6,7,8-tetrahydrofolate + L-serine [RHEA:15481]
